Phospholipid metabolism in Amedibacterium intestinale

Class: Lipid metabolism. Proteins placed by automatic annotation (unreviewed entries).

Member: acyl phosphate:glycerol-3-phosphate acyltransferase (EC 2.3.1.275). Genes: plsY (Aargi30884_04240, A0A6N4TFW9)
  an acyl phosphate + sn-glycerol 3-phosphate = a 1-acyl-sn-glycero-3-phosphate + phosphate [RHEA:34075]
